Organism: Victivallales bacterium CCUG 44730, genome GCA_002998355.1 (Other_Bacteria); 5 of 11 orthologous groups of one pathway present.

- Cdd, Cytidine deaminase (COG0295; EC 3.5.4.5): C5Q97_00585 (AVM47154.1, 126 aa)
  (1) cytidine + H2O + H(+) = uridine + NH4(+). (2) 2'-deoxycytidine + H2O + H(+) = 2'-deoxyuridine + NH4(+)
- SsnA, Cytosine deaminase (COG0402; EC 3.5.4.1): C5Q97_09385 (AVM44910.1, 420 aa)
  cytosine + H2O + H(+) = uracil + NH4(+)
- Upp, Uracil phosphoribosyltransferase (COG0035; EC 2.4.2.9): C5Q97_19530 (AVM46785.1, 208 aa)
  UMP + diphosphate = 5-phospho-alpha-D-ribose 1-diphosphate + uracil
- PyrR, Uracil phosphoribosyltransferase (COG2065; EC 2.4.2.9): C5Q97_12645 (AVM45501.1, 182 aa)
  UMP + diphosphate = 5-phospho-alpha-D-ribose 1-diphosphate + uracil
- URH1, Pyrimidine-specific ribonucleoside hydrolase (COG1957; EC 3.2.2.8): C5Q97_02045 (AVM43543.1, 341 aa), C5Q97_02125 (AVM43558.1, 318 aa), C5Q97_08595 (AVM44765.1, 320 aa), C5Q97_10645 (AVM45131.1, 341 aa), C5Q97_14110 (AVM45774.1, 304 aa)
  a pyrimidine ribonucleoside + H2O = a pyrimidine nucleobase + D-ribose
Not found in this genome: Udk (COG0572), DeoA (COG0213), NrdB (COG0208), NrdA (COG0209), Tdk (COG1435), Udp (COG2820)

Pathway or system: Pyrimidine salvage.
